EMBL GEMs Algoriphagus halophilus DSM 15292: NAD Metabolism
Organism: Algoriphagus halophilus DSM 15292
6 reactions and 4 genes.
The model file names no subsystems; reactions are grouped by the subsystem or pathway that their identifiers have in BiGG, VMH, KEGG or MetaCyc, so a group may be only a fragment of its pathway.

reaction | equation | compartment | EC | gene rule | PMID
NADS2: Nicotinate-mononucleotide adenylyltransferase | ATP + Deamino-NAD+ + L-Glutamine + H2O -> AMP + L-Glutamate + H+ + NAD+ + Diphosphate | cytosol | 6.3.5.1 | WP_074223520.1 or WP_074224340.1 | -
NMNHYD: Nicotinamide ribonucleotide phosphohydrolase | H2O + NMN -> Phosphate + N Ribosylnicotinamide C11H15N2O5 | cytosol | 3.1.3.5 | WP_074223652.1 | -
PNP: Purine nucleoside phosphorylase | Phosphate + N Ribosylnicotinamide C11H15N2O5 <-> H+ + Nicotinamide + Alpha-D-Ribose 1-phosphate | cytosol | 2.4.2.1 | WP_074226966.1 | -
NP1: Nucleotide phosphatase | H+ + Nicotinate + Alpha-D-Ribose 1-phosphate -> Phosphate + Nicotinate D-ribonucleoside | cytosol | 2.4.2.1 | WP_074226966.1 | -
NICRNS: Nicotinate D-ribonucleotide synthase (ATP) | ATP + Nicotinate D-ribonucleoside -> ADP + H+ + Nicotinate D-ribonucleotide | cytosol | 2.7.1.173 | - | -
NT5C: 5'-nucleotidase | H2O + Nicotinate D-ribonucleotide -> Phosphate + Nicotinate D-ribonucleoside | cytosol | 3.1.3.5 | WP_074223652.1 | -

Genes: WP_074223520.1, WP_074224340.1, WP_074223652.1, WP_074226966.1